EMBL GEMs Sporolactobacillus vineae DSM 21990 SL153: Glycerophospholipid metabolism
Organism: Sporolactobacillus vineae DSM 21990 SL153
79 reactions and 10 genes.
The model file names no subsystems; reactions are grouped by the subsystem or pathway that their identifiers have in BiGG, VMH, KEGG or MetaCyc, so a group may be only a fragment of its pathway.

reaction | equation | compartment | EC | gene rule | PMID
ACPPAT141: Acyl-(acyl carrier protein):phosphate acyltransferase (C14:1) | H+ + Phosphate + Cis-tetradec-7-enoyl-[acyl-carrier protein] (n-C14:1) → Acyl carrier protein + Tetradecanoyl-phosphate (n-C14:1) | cytosol | - | - | -
APG3PAT141: Acyl-phosphate:glycerol-3-phosphate acyltransferase (C14:1) | Glycerol 3-phosphate + Tetradecanoyl-phosphate (n-C14:1) → 1-tetradec-7-enoyl-sn-glycerol 3-phosphate + H+ + Phosphate | cytosol | - | WP_010631651.1 | -
AGPAT141: 1-tetradec-7-enoyl-sn-glycerol 3-phosphate O-acyltransferase (n-C14:1) | 1-tetradec-7-enoyl-sn-glycerol 3-phosphate + Cis-tetradec-7-enoyl-[acyl-carrier protein] (n-C14:1) → Acyl carrier protein + 1,2-ditetradec-7-enoyl-sn-glycerol 3-phosphate | cytosol | 2.3.1.51 | - | -
ALR4x: Aldose reductase (acetol) | Acetol + H+ + Nicotinamide adenine dinucleotide - reduced → (R)-Propane-1,2-diol + Nicotinamide adenine dinucleotide | cytosol | - | WP_010631839.1 | -
DAGK120: Diacylglycerol kinase (n-C12:0) | 1,2-Diacyl-sn-glycerol (didodecanoyl, n-C12:0) + ATP → ADP + H+ + 1,2-didodecanoyl-sn-glycerol 3-phosphate | cytosol | - | - | -
DASYN120: CDP-diacylglycerol synthetase (n-C12:0) | CTP + H+ + 1,2-didodecanoyl-sn-glycerol 3-phosphate → CDP-1,2-didodecanoylglycerol + Diphosphate | cytosol | 2.7.7.41 | WP_010630430.1 | -
PSSA120: Phosphatidylserine syntase (n-C12:0) | CDP-1,2-didodecanoylglycerol + L-Serine → CMP + H+ + Phosphatidylserine (didodecanoyl, n-C12:0) | cytosol | 2.7.8.8 | - | -
PSD120: Phosphatidylserine decarboxylase (n-C12:0) | H+ + Phosphatidylserine (didodecanoyl, n-C12:0) → CO2 + Phosphatidylethanolamine (didodecanoyl, n-C12:0) | cytosol | 4.1.1.65 | - | -
DAGK160: Diacylglycerol kinase (n-C16:0) | 1,2-Diacyl-sn-glycerol (dihexadecanoyl, n-C16:0) + ATP → ADP + H+ + 1,2-dihexadecanoyl-sn-glycerol 3-phosphate | cytosol | 2.7.1.107 | - | -
DASYN160: CDP-diacylglycerol synthetase (n-C16:0) | CTP + H+ + 1,2-dihexadecanoyl-sn-glycerol 3-phosphate → CDP-1,2-dihexadecanoylglycerol + Diphosphate | cytosol | 2.7.7.41 | WP_010630430.1 | -
CDPPT160 | CDP-1,2-dihexadecanoylglycerol + Myo-Inositol → CMP + H+ + Phosphatidyl 1D myo inositol | cytosol | - | - | -
LPLIPAL2A140: Lysophospholipase L2 (2-acylglycerophosphotidate, n-C14:0) | 2-tetradecanoyl-sn-glycerol 3-phosphate + H2O → Glycerol 3-phosphate + 2 H+ + Tetradecanoate (n-C14:0) | cytosol | 3.1.1.5 | - | -
G3PAT120: Glycerol-3-phosphate acyltransferase (C12:0) | Dodecanoyl-ACP (n-C12:0ACP) + Glycerol 3-phosphate → 1-dodecanoyl-sn-glycerol 3-phosphate + Acyl carrier protein | cytosol | 2.3.1.15 | WP_010631686.1 | -
AGPAT120: 1-tetradecanoyl-sn-glycerol 3-phosphate O-acyltransferase (n-C12:0) | 1-dodecanoyl-sn-glycerol 3-phosphate + Dodecanoyl-ACP (n-C12:0ACP) → Acyl carrier protein + 1,2-didodecanoyl-sn-glycerol 3-phosphate | cytosol | 2.3.1.51 | - | -
G3PAT140: Glycerol-3-phosphate acyltransferase (C14:0) | Glycerol 3-phosphate + Myristoyl-ACP (n-C14:0ACP) → 1-tetradecanoyl-sn-glycerol 3-phosphate + Acyl carrier protein | cytosol | 2.3.1.15 | WP_010631686.1 | -
AGPAT140: 1-tetradecanoyl-sn-glycerol 3-phosphate O-acyltransferase (n-C14:0) | 1-tetradecanoyl-sn-glycerol 3-phosphate + Myristoyl-ACP (n-C14:0ACP) → Acyl carrier protein + 1,2-ditetradecanoyl-sn-glycerol 3-phosphate | cytosol | 2.3.1.51 | - | -
DASYN140: CDP-diacylglycerol synthetase (n-C14:0) | CTP + H+ + 1,2-ditetradecanoyl-sn-glycerol 3-phosphate → CDP-1,2-ditetradecanoylglycerol + Diphosphate | cytosol | 2.7.7.41 | WP_010630430.1 | -
CDAPPA140: CDP-Diacylglycerol pyrophostatase (n-C14:0) | CDP-1,2-ditetradecanoylglycerol + H2O → CMP + 2 H+ + 1,2-ditetradecanoyl-sn-glycerol 3-phosphate | cytosol | 3.6.1.26 | - | -
G3PAT160: Glycerol-3-phosphate acyltransferase (C16:0) | Glycerol 3-phosphate + Palmitoyl-ACP (n-C16:0ACP) → 1-hexadecanoyl-sn-glycerol 3-phosphate + Acyl carrier protein | cytosol | 2.3.1.15 | WP_010631686.1 | -
AGPAT160: 1-hexadecanoyl-sn-glycerol 3-phosphate O-acyltransferase (n-C16:0) | 1-hexadecanoyl-sn-glycerol 3-phosphate + Palmitoyl-ACP (n-C16:0ACP) → Acyl carrier protein + 1,2-dihexadecanoyl-sn-glycerol 3-phosphate | cytosol | 2.3.1.51 | WP_010631647.1 | -
G3PAT161: Glycerol-3-phosphate acyltransferase (C16:1) | Glycerol 3-phosphate + Cis-hexadec-9-enoyl-[acyl-carrier protein] (n-C16:1) → 1-hexadec-9-enoyl-sn-glycerol 3-phosphate + Acyl carrier protein | cytosol | 2.3.1.15 | WP_010631686.1 | -
AGPAT161: 1-hexadec-7-enoyl-sn-glycerol 3-phosphate O-acyltransferase (n-C16:1) | 1-hexadec-9-enoyl-sn-glycerol 3-phosphate + Cis-hexadec-9-enoyl-[acyl-carrier protein] (n-C16:1) → Acyl carrier protein + 1,2-dihexadec-9-enoyl-sn-glycerol 3-phosphate | cytosol | 2.3.1.51 | WP_010631647.1 | -
DASYN161: CDP-diacylglycerol synthetase (n-C16:1) | CTP + H+ + 1,2-dihexadec-9-enoyl-sn-glycerol 3-phosphate → CDP-1,2-dihexadec-9-enoylglycerol + Diphosphate | cytosol | 2.7.7.41 | WP_010630430.1 | -
CDAPPA161: CDP-Diacylglycerol pyrophostatase (n-C16:1) | CDP-1,2-dihexadec-9-enoylglycerol + H2O → CMP + 2 H+ + 1,2-dihexadec-9-enoyl-sn-glycerol 3-phosphate | cytosol | 3.6.1.26 | - | -
G3PAT180: Glycerol-3-phosphate acyltransferase (C18:0) | Glycerol 3-phosphate + Octadecanoyl-ACP (n-C18:0ACP) → 1-octadecanoyl-sn-glycerol 3-phosphate + Acyl carrier protein | cytosol | 2.3.1.15 | WP_010631686.1 | -
AGPAT180: 1-octadecanoyl-sn-glycerol 3-phosphate O-acyltransferase (n-C18:0) | 1-octadecanoyl-sn-glycerol 3-phosphate + Octadecanoyl-ACP (n-C18:0ACP) → Acyl carrier protein + 1,2-dioctadecanoyl-sn-glycerol 3-phosphate | cytosol | 2.3.1.51 | WP_010631647.1 | -
DASYN180: CDP-diacylglycerol synthetase (n-C18:0) | CTP + H+ + 1,2-dioctadecanoyl-sn-glycerol 3-phosphate → CDP-1,2-dioctadecanoylglycerol + Diphosphate | cytosol | 2.7.7.41 | WP_010630430.1 | -
CDAPPA180: CDP-Diacylglycerol pyrophostatase (n-C18:0) | CDP-1,2-dioctadecanoylglycerol + H2O → CMP + 2 H+ + 1,2-dioctadecanoyl-sn-glycerol 3-phosphate | cytosol | 3.6.1.26 | - | -
G3PAT181: Glycerol-3-phosphate acyltransferase (C18:1) | Glycerol 3-phosphate + Cis-octadec-11-enoyl-[acyl-carrier protein] (n-C18:1) → 1-octadec-11-enoyl-sn-glycerol 3-phosphate + Acyl carrier protein | cytosol | 2.3.1.15 | WP_010631686.1 | -
AGPAT181: 1-octadec-7-enoyl-sn-glycerol 3-phosphate O-acyltransferase (n-C18:1) | 1-octadec-11-enoyl-sn-glycerol 3-phosphate + Cis-octadec-11-enoyl-[acyl-carrier protein] (n-C18:1) → Acyl carrier protein + 1,2-dioctadec-11-enoyl-sn-glycerol 3-phosphate | cytosol | 2.3.1.51 | WP_010631647.1 | -
DASYN181: CDP-diacylglycerol synthetase (n-C18:1) | CTP + H+ + 1,2-dioctadec-11-enoyl-sn-glycerol 3-phosphate → CDP-1,2-dioctadec-11-enoylglycerol + Diphosphate | cytosol | 2.7.7.41 | WP_010630430.1 | -
PGSA181: Phosphatidylglycerol synthase (n-C18:1) | CDP-1,2-dioctadec-11-enoylglycerol + Glycerol 3-phosphate → CMP + H+ + Phosphatidylglycerophosphate (dioctadec-11-enoyl, n-C18:1) | cytosol | 2.7.8.5 | - | -
G3PD1: Glycerol-3-phosphate dehydrogenase (NAD) | Glycerol 3-phosphate + Nicotinamide adenine dinucleotide ⇌ Dihydroxyacetone phosphate + H+ + Nicotinamide adenine dinucleotide - reduced | cytosol | 1.1.1.94 | WP_010631652.1 or WP_010631696.1 | -
G3PD4: Glycerol 3 phosphate dehydrogenase  menaquinone 7 | Glycerol 3-phosphate + Menaquinone 7 → Dihydroxyacetone phosphate + Menaquinol 7 | cytosol | - | WP_010630697.1 | -
2AGPEAT140: 2-acyl-glycerophospho-ethanolamine acyltransferase (n-C14:0) | 2-Acyl-sn-glycero-3-phosphoethanolamine (n-C14:0) + ATP + Tetradecanoate (n-C14:0) → AMP + Phosphatidylethanolamine (ditetradecanoyl, n-C14:0) + Diphosphate | cytosol | - | WP_010632148.1 | -
2AGPGAT140: 2-acyl-glycerophospho-glycerol acyltransferase (n-C14:0) | 2-Acyl-sn-glycero-3-phosphoglycerol (n-C14:0) + ATP + Tetradecanoate (n-C14:0) → AMP + Phosphatidylglycerol (ditetradecanoyl, n-C14:0) + Diphosphate | cytosol | - | WP_010632148.1 | -
LPLIPAL2A141: Lysophospholipase L2 (2-acylglycerophosphotidate, n-C14:1) | 2-tetradec-7-enoyl-sn-glycerol 3-phosphate + H2O → Glycerol 3-phosphate + 2 H+ + Tetradecenoate (n-C14:1) | cytosol | 3.1.1.5 | - | -
2AGPEAT141: 2-acyl-glycerophospho-ethanolamine acyltransferase (n-C14:1) | 2-Acyl-sn-glycero-3-phosphoethanolamine (n-C14:1) + ATP + Tetradecenoate (n-C14:1) → AMP + Phosphatidylethanolamine (ditetradec-7-enoyl, n-C14:1) + Diphosphate | cytosol | - | WP_010632148.1 | -
2AGPGAT141: 2-acyl-glycerophospho-glycerol acyltransferase (n-C14:1) | 2-Acyl-sn-glycero-3-phosphoglycerol (n-C14:1) + ATP + Tetradecenoate (n-C14:1) → AMP + Phosphatidylglycerol (ditetradec-7-enoyl, n-C14:1) + Diphosphate | cytosol | - | WP_010632148.1 | -
LPLIPAL2A160: Lysophospholipase L2 (2-acylglycerophosphotidate, n-C16:0) | 2-hexadecanoyl-sn-glycerol 3-phosphate + H2O → Glycerol 3-phosphate + 2 H+ + Hexadecanoate (n-C16:0) | cytosol | 3.1.1.5 | - | -
2AGPEAT160: 2-acyl-glycerophospho-ethanolamine acyltransferase (n-C16:0) | 2-Acyl-sn-glycero-3-phosphoethanolamine (n-C16:0) + ATP + Hexadecanoate (n-C16:0) → AMP + Phosphatidylethanolamine (dihexadecanoyl, n-C16:0) + Diphosphate | cytosol | 2.3.1.40 | WP_010632148.1 | -
2AGPGAT160: 2-acyl-glycerophospho-glycerol acyltransferase (n-C16:0) | 2-Acyl-sn-glycero-3-phosphoglycerol (n-C16:0) + ATP + Hexadecanoate (n-C16:0) → AMP + Phosphatidylglycerol (dihexadecanoyl, n-C16:0) + Diphosphate | cytosol | - | WP_010632148.1 | -
LPLIPAL2A161: Lysophospholipase L2 (2-acylglycerophosphotidate, n-C16:1) | 2-hexadec-9-enoyl-sn-glycerol 3-phosphate + H2O → Glycerol 3-phosphate + 2 H+ + Hexadecenoate (n-C16:1) | cytosol | - | - | -
2AGPEAT161: 2-acyl-glycerophospho-ethanolamine acyltransferase (n-C16:1) | 2-Acyl-sn-glycero-3-phosphoethanolamine (n-C16:1) + ATP + Hexadecenoate (n-C16:1) → AMP + Phosphatidylethanolamine (dihexadec-9enoyl, n-C16:1) + Diphosphate | cytosol | - | WP_010632148.1 | -
2AGPGAT161: 2-acyl-glycerophospho-glycerol acyltransferase (n-C16:1) | 2-Acyl-sn-glycero-3-phosphoglycerol (n-C16:1) + ATP + Hexadecenoate (n-C16:1) → AMP + Phosphatidylglycerol (dihexadec-9-enoyl, n-C16:1) + Diphosphate | cytosol | - | WP_010632148.1 | -
LPLIPAL2A180: Lysophospholipase L2 (2-acylglycerophosphotidate, n-C18:0) | 2-octadecanoyl-sn-glycerol 3-phosphate + H2O → Glycerol 3-phosphate + 2 H+ + Octadecanoate (n-C18:0) | cytosol | 3.1.1.5 | - | -
2AGPEAT180: 2-acyl-glycerophospho-ethanolamine acyltransferase (n-C18:0) | 2-Acyl-sn-glycero-3-phosphoethanolamine (n-C18:0) + ATP + Octadecanoate (n-C18:0) → AMP + Phosphatidylethanolamine (dioctadecanoyl, n-C18:0) + Diphosphate | cytosol | 2.3.1.40 | WP_010632148.1 | -
2AGPGAT180: 2-acyl-glycerophospho-glycerol acyltransferase (n-C18:0) | 2-Acyl-sn-glycero-3-phosphoglycerol (n-C18:0) + ATP + Octadecanoate (n-C18:0) → AMP + Phosphatidylglycerol (dioctadecanoyl, n-C18:0) + Diphosphate | cytosol | - | WP_010632148.1 | -
LPLIPAL2A181: Lysophospholipase L2 (2-acylglycerophosphotidate, n-C18:1) | 2-octadec-11-enoyl-sn-glycerol 3-phosphate + H2O → Glycerol 3-phosphate + 2 H+ + Octadecenoate (n-C18:1) | cytosol | - | - | -
2AGPEAT181: 2-acyl-glycerophospho-ethanolamine acyltransferase (n-C18:1) | 2-Acyl-sn-glycero-3-phosphoethanolamine (n-C18:1) + ATP + Octadecenoate (n-C18:1) → AMP + Phosphatidylethanolamine (dioctadec-11-enoyl, n-C18:1) + Diphosphate | cytosol | - | WP_010632148.1 | -
2AGPGAT181: 2-acyl-glycerophospho-glycerol acyltransferase (n-C18:1) | 2-Acyl-sn-glycero-3-phosphoglycerol (n-C18:1) + ATP + Octadecenoate (n-C18:1) → AMP + Phosphatidylglycerol (dioctadec-11-enoyl, n-C18:1) + Diphosphate | cytosol | - | WP_010632148.1 | -
LPLIPAL2E120: Lysophospholipase L2 (2-acylglycerophosphoethanolamine, n-C12:0) | 2-Acyl-sn-glycero-3-phosphoethanolamine (n-C12:0) + H2O → Dodecanoate (n-C12:0) + Sn-Glycero-3-phosphoethanolamine + H+ | cytosol | - | - | -
2AGPEAT120: 2-acyl-glycerophospho-ethanolamine acyltransferase (n-C12:0) | 2-Acyl-sn-glycero-3-phosphoethanolamine (n-C12:0) + ATP + Dodecanoate (n-C12:0) → AMP + Phosphatidylethanolamine (didodecanoyl, n-C12:0) + Diphosphate | cytosol | - | WP_010632148.1 | -
2AGPGAT120: 2-acyl-glycerophospho-glycerol acyltransferase (n-C12:0) | 2-Acyl-sn-glycero-3-phosphoglycerol (n-C12:0) + ATP + Dodecanoate (n-C12:0) → AMP + Phosphatidylglycerol (didodecanoyl, n-C12:0) + Diphosphate | cytosol | - | WP_010632148.1 | -
GPDDA2: Glycerophosphodiester phosphodiesterase (Glycerophosphoethanolamine) | Sn-Glycero-3-phosphoethanolamine + H2O → Ethanolamine + Glycerol 3-phosphate + H+ | cytosol | 3.1.4.46 | WP_010632369.1 | -
LPLIPAL2G181: Lysophospholipase L2 (2-acylglycerophosphoglycerol, n-C18:1) | 2-Acyl-sn-glycero-3-phosphoglycerol (n-C18:1) + H2O → Glycerophosphoglycerol + H+ + Octadecenoate (n-C18:1) | cytosol | - | - | -
GPDDA4: Glycerophosphodiester phosphodiesterase (Glycerophosphoglycerol) | Glycerophosphoglycerol + H2O → Glycerol + Glycerol 3-phosphate + H+ | cytosol | 3.1.4.46 | WP_010632369.1 | -
PAPA120pp: Phosphatidate phosphatase (periplasmic, n-C12:0) | H2O + 1,2-didodecanoyl-sn-glycerol 3-phosphate → 1,2-Diacyl-sn-glycerol (didodecanoyl, n-C12:0) + Phosphate | periplasm | - | - | -
PGPP181pp: Phosphatidylglycerol phosphate phosphatase (periplasm, n-C18:1) | H2O + Phosphatidylglycerophosphate (dioctadec-11-enoyl, n-C18:1) → Phosphatidylglycerol (dioctadec-11-enoyl, n-C18:1) + Phosphate | periplasm | 3.1.3.27 | - | -
PLIPA1G181pp: Phospholipase A1 (phosphatidylglycerol, n-C18:1) (periplasm) | H2O + Phosphatidylglycerol (dioctadec-11-enoyl, n-C18:1) → 2-Acyl-sn-glycero-3-phosphoglycerol (n-C18:1) + H+ + Octadecenoate (n-C18:1) | periplasm | - | - | -
PLIPA1A140pp: Phospholipase A1 (phosphatidate, n-C14:0) (periplasm) | H2O + 1,2-ditetradecanoyl-sn-glycerol 3-phosphate → 2-tetradecanoyl-sn-glycerol 3-phosphate + Tetradecanoate (n-C14:0) | periplasm | 3.1.1.32 | - | -
PLIPA1A141pp: Phospholipase A1 (phosphatidate, n-C14:1) (periplasm) | H2O + 1,2-ditetradec-7-enoyl-sn-glycerol 3-phosphate → 2-tetradec-7-enoyl-sn-glycerol 3-phosphate + Tetradecenoate (n-C14:1) | periplasm | 3.1.1.32 | - | -
PLIPA1A160pp: Phospholipase A1 (phosphatidate, n-C16:0) (periplasm) | H2O + 1,2-dihexadecanoyl-sn-glycerol 3-phosphate → 2-hexadecanoyl-sn-glycerol 3-phosphate + Hexadecanoate (n-C16:0) | periplasm | 3.1.1.32 | - | -
PLIPA1A161pp: Phospholipase A1 (phosphatidate, n-C16:1) (periplasm) | H2O + 1,2-dihexadec-9-enoyl-sn-glycerol 3-phosphate → 2-hexadec-9-enoyl-sn-glycerol 3-phosphate + Hexadecenoate (n-C16:1) | periplasm | - | - | -
PLIPA1A180pp: Phospholipase A1 (phosphatidate, n-C18:0) (periplasm) | H2O + 1,2-dioctadecanoyl-sn-glycerol 3-phosphate → 2-octadecanoyl-sn-glycerol 3-phosphate + Octadecanoate (n-C18:0) | periplasm | 3.1.1.32 | - | -
PLIPA1A181pp: Phospholipase A1 (phosphatidate, n-C18:1) (periplasm) | H2O + 1,2-dioctadec-11-enoyl-sn-glycerol 3-phosphate → 2-octadec-11-enoyl-sn-glycerol 3-phosphate + Octadecenoate (n-C18:1) | periplasm | - | - | -
PLIPA1E120pp: Phospholipase A1 (phosphatidylethanolamine, n-C12:0) (periplasm) | H2O + Phosphatidylethanolamine (didodecanoyl, n-C12:0) → 2-Acyl-sn-glycero-3-phosphoethanolamine (n-C12:0) + Dodecanoate (n-C12:0) + H+ | periplasm | - | - | -
PLIPA1E140pp: Phospholipase A1 (phosphatidylethanolamine, n-C14:0) (periplasm) | H2O + Phosphatidylethanolamine (ditetradecanoyl, n-C14:0) → 2-Acyl-sn-glycero-3-phosphoethanolamine (n-C14:0) + H+ + Tetradecanoate (n-C14:0) | periplasm | - | - | -
PLIPA1E141pp: Phospholipase A1 (phosphatidylethanolamine, n-C14:1) (periplasm) | H2O + Phosphatidylethanolamine (ditetradec-7-enoyl, n-C14:1) → 2-Acyl-sn-glycero-3-phosphoethanolamine (n-C14:1) + H+ + Tetradecenoate (n-C14:1) | periplasm | - | - | -
PLIPA1E160pp: Phospholipase A1 (phosphatidylethanolamine, n-C16:0) (periplasm) | H2O + Phosphatidylethanolamine (dihexadecanoyl, n-C16:0) → 2-Acyl-sn-glycero-3-phosphoethanolamine (n-C16:0) + H+ + Hexadecanoate (n-C16:0) | periplasm | 3.1.1.32 | - | -
PLIPA1E161pp: Phospholipase A1 (phosphatidylethanolamine, n-C16:1) (periplasm) | H2O + Phosphatidylethanolamine (dihexadec-9enoyl, n-C16:1) → 2-Acyl-sn-glycero-3-phosphoethanolamine (n-C16:1) + H+ + Hexadecenoate (n-C16:1) | periplasm | - | - | -
PLIPA1E180pp: Phospholipase A1 (phosphatidylethanolamine, n-C18:0) (periplasm) | H2O + Phosphatidylethanolamine (dioctadecanoyl, n-C18:0) → 2-Acyl-sn-glycero-3-phosphoethanolamine (n-C18:0) + H+ + Octadecanoate (n-C18:0) | periplasm | 3.1.1.32 | - | -
PLIPA1E181pp: Phospholipase A1 (phosphatidylethanolamine, n-C18:1) (periplasm) | H2O + Phosphatidylethanolamine (dioctadec-11-enoyl, n-C18:1) → 2-Acyl-sn-glycero-3-phosphoethanolamine (n-C18:1) + H+ + Octadecenoate (n-C18:1) | periplasm | - | - | -
PLIPA1G120pp: Phospholipase A1 (phosphatidylglycerol, n-C12:0) (periplasm) | H2O + Phosphatidylglycerol (didodecanoyl, n-C12:0) → 2-Acyl-sn-glycero-3-phosphoglycerol (n-C12:0) + Dodecanoate (n-C12:0) + H+ | periplasm | - | - | -
PLIPA1G140pp: Phospholipase A1 (phosphatidylglycerol, n-C14:0) (periplasm) | H2O + Phosphatidylglycerol (ditetradecanoyl, n-C14:0) → 2-Acyl-sn-glycero-3-phosphoglycerol (n-C14:0) + H+ + Tetradecanoate (n-C14:0) | periplasm | - | - | -
PLIPA1G141pp: Phospholipase A1 (phosphatidylglycerol, n-C14:1) (periplasm) | H2O + Phosphatidylglycerol (ditetradec-7-enoyl, n-C14:1) → 2-Acyl-sn-glycero-3-phosphoglycerol (n-C14:1) + H+ + Tetradecenoate (n-C14:1) | periplasm | - | - | -
PLIPA1G160pp: Phospholipase A1 (phosphatidylglycerol, n-C16:0) (periplasm) | H2O + Phosphatidylglycerol (dihexadecanoyl, n-C16:0) → 2-Acyl-sn-glycero-3-phosphoglycerol (n-C16:0) + H+ + Hexadecanoate (n-C16:0) | periplasm | - | - | -
PLIPA1G161pp: Phospholipase A1 (phosphatidylglycerol, n-C16:1) (periplasm) | H2O + Phosphatidylglycerol (dihexadec-9-enoyl, n-C16:1) → 2-Acyl-sn-glycero-3-phosphoglycerol (n-C16:1) + H+ + Hexadecenoate (n-C16:1) | periplasm | - | - | -
PLIPA1G180pp: Phospholipase A1 (phosphatidylglycerol, n-C18:0) (periplasm) | H2O + Phosphatidylglycerol (dioctadecanoyl, n-C18:0) → 2-Acyl-sn-glycero-3-phosphoglycerol (n-C18:0) + H+ + Octadecanoate (n-C18:0) | periplasm | - | - | -

Genes: WP_010632148.1, WP_010631647.1, WP_010631839.1, WP_010631651.1, WP_010630430.1, WP_010631686.1, WP_010631652.1, WP_010631696.1, WP_010630697.1, WP_010632369.1